Pyruvate fermentation in Streptococcus vicugnae

Class: Fermentation. Proteins placed by automatic annotation (unreviewed entries).

Sub-pathway: formate from pyruvate
Step 1 of 1: formate C-acetyltransferase (EC 2.3.1.54). Genes: pflB (E0E04_05005, A0A4R5G5K1)
  formate + acetyl-CoA = pyruvate + CoA [RHEA:11844]
